L-proline biosynthesis in Pseudomonas linyingensis

Class: Amino-acid biosynthesis. Proteins placed by automatic annotation (unreviewed entries).

Sub-pathway: L-glutamate 5-semialdehyde from L-glutamate
Step 1 of 2: glutamate 5-kinase (EC 2.7.2.11). Genes: proB (SAMN05216201_10488, A0A1H6VW52)
  L-glutamate + ATP = L-glutamyl 5-phosphate + ADP [RHEA:14877]
Step 2 of 2: glutamate-5-semialdehyde dehydrogenase (EC 1.2.1.41). Genes: proA (SAMN05216201_101142, A0A1H6RUB1)
  L-glutamate 5-semialdehyde + phosphate + NADP(+) = L-glutamyl 5-phosphate + NADPH + H(+) [RHEA:19541]

Sub-pathway: L-proline from L-glutamate 5-semialdehyde
Step 1 of 1: pyrroline-5-carboxylate reductase (EC 1.5.1.2). Genes: proC (SAMN05216201_104211, A0A1H6VWF4)
  L-proline + NADP(+) = (S)-1-pyrroline-5-carboxylate + NADPH + 2 H(+) [RHEA:14109]
  L-proline + NAD(+) = (S)-1-pyrroline-5-carboxylate + NADH + 2 H(+) [RHEA:14105]
